Organism: Arabidopsis thaliana
Source: MapMan bin assignment (PLAZA 5.0)

Genes assigned to this bin (1):
- AT5G58330 (lactate/malate dehydrogenase family protein)

MapMan bin: Photosynthesis > calvin cycle > NADPH-dependent malate dehydrogenase
Identifier: 1.2.12
Parent bin: Photosynthesis > calvin cycle
